Amino acid metabolism > aspartate group amino acid biosynthesis > aspartate-derived amino acids > lysine > diaminopimelate decarboxylase
Arabidopsis thaliana, MapMan bin assignment (MapMan store resource 532)

Identifier: 4.2.2.3.5
Parent bin: Amino acid metabolism > aspartate group amino acid biosynthesis > aspartate-derived amino acids > lysine

Genes assigned to this bin (2):
- AT3G14390 (Pyridoxal-dependent decarboxylase family protein)
- AT5G11880 (Pyridoxal-dependent decarboxylase family protein)
